One subsystem of EMBL GEMs Salegentibacter echinorum DSM 24579, a genome-scale metabolic model of Salegentibacter echinorum DSM 24579: 7 reactions and 3 genes.
The model file names no subsystems; reactions are grouped by the subsystem or pathway that their identifiers have in BiGG, VMH, KEGG or MetaCyc, so a group may be only a fragment of its pathway.

1. 4 hydroxyphenylacetate 3 monooxygenase FADH2, EC 1.14.14.9
   FADH2 + O2 + 4-Hydroxyphenylacetate -> FAD + H2O + 3-4-Dihydroxyphenylacetate  (cytosol)

2. 3 4 dihydroxyphenylacetate 2 3 dioxygenase, EC 1.13.11.15
   O2 + 3-4-Dihydroxyphenylacetate -> H+ + 2-Hydroxy-5-carboxymethylmuconate-Semialdehyde  (cytosol)
   Genes: WP_072875581.1

3. 4 carboxy 2 hydroxymuconate 6 semialdehyde dehydrogenase, EC 1.2.1.60
   H2O + NAD+ + 2-Hydroxy-5-carboxymethylmuconate-Semialdehyde -> 2 H+ + NADH + 5-Carboxymethyl-2-hydroxymuconate  (cytosol)

4. 5 carboxymethyl 2 hydroxymuconate delta isomerase, EC 5.3.3.10
   5-Carboxymethyl-2-hydroxymuconate -> 5-Carboxy-2-oxohept-3-enedioate  (cytosol)
   Genes: WP_072878667.1

5. 5 carboxy 2 oxohept 3 enedioate decarboxylation
   H+ + 5-Carboxy-2-oxohept-3-enedioate -> CO2 + 2-Hydroxyhepta-2-4-dienedioate  (cytosol)
   Genes: WP_072878701.1

6. 2hh24dd hydratase
   H2O + 2-Hydroxyhepta-2-4-dienedioate -> 4-Hydroxy-2-ketopimelate  (cytosol)

7. 4h2kpi Lyase, EC 4.1.2.52
   4-Hydroxy-2-ketopimelate -> Pyruvate + Succinic semialdehyde  (cytosol)

Subsystem: 4 hydroxyphenylacetate catabolism